Pentose phosphate pathway in Holzapfeliella floricola DSM 23037 = JCM 16512

Class: Carbohydrate degradation. Proteins placed by automatic annotation (unreviewed entries).

Sub-pathway: D-ribose 5-phosphate from D-ribulose 5-phosphate (non-oxidative stage)
Step 1 of 1: ribose-5-phosphate isomerase (EC 5.3.1.6). Genes: rpiA (FC86_GL000345, A0A0R2DTJ0)
  aldehydo-D-ribose 5-phosphate = D-ribulose 5-phosphate [RHEA:14657]

Sub-pathway: D-ribulose 5-phosphate from D-glucose 6-phosphate (oxidative stage)
Step 1 of 3: glucose-6-phosphate dehydrogenase (NADP(+)) (EC 1.1.1.49); glucose-6-phosphate dehydrogenase [NAD(P)(+)] (EC 1.1.1.363). Genes: zwf (FC86_GL000299, A0A0R2DUQ2)
  D-glucose 6-phosphate + NADP(+) = 6-phospho-D-glucono-1,5-lactone + NADPH + H(+) [RHEA:15841]
Step 3 of 3: phosphogluconate dehydrogenase (NADP(+)-dependent, decarboxylating) (EC 1.1.1.44). Genes: FC86_GL001000 (A0A0R2DIH9)
  6-phospho-D-gluconate + NADP(+) = D-ribulose 5-phosphate + CO2 + NADPH [RHEA:10116]
